Ubiquinone and other terpenoid-quinone biosynthesis - Aerophototrophica crusticola
KEGG pathway acru00130
Organism: Aerophototrophica crusticola (Prokaryotes > Bacteria > Alphaproteobacteria > Aerophototrophica)
Genes are placed on KEGG's reference pathway by orthology. The organism may not use every step.
Only part of this genome's gene assignments is listed here.
Class: Metabolism > Metabolism of cofactors and vitamins

Reactions:
2-Methoxy-6-all-trans-polyprenyl-1,4-benzoquinol => 5-Methoxy-2-methyl-3-(all-trans-polyprenyl)benzene-1,4-diol. S-Adenosyl-L-methionine + 2-Methoxy-6-all-trans-polyprenyl-1,4-benzoquinol <=> S-Adenosyl-L-homocysteine + 5-Methoxy-2-methyl-3-(all-trans-polyprenyl)benzene-1,4-diol (R09737, EC 2.1.1.201). Catalysed by demethylmenaquinone methyltransferase / 2-methoxy-6-polyprenyl-1,4-benzoquinol methylase: ubiE (HHL28_12815).
Demethylmenaquinol => Menaquinol. Demethylmenaquinol + S-Adenosyl-L-methionine <=> Menaquinol + S-Adenosyl-L-homocysteine (R09736, EC 2.1.1.163). Catalysed by demethylmenaquinone methyltransferase / 2-methoxy-6-polyprenyl-1,4-benzoquinol methylase: ubiE.
2-Polyprenyl-6-hydroxyphenol => 2-Polyprenyl-6-methoxyphenol. 2-Polyprenyl-6-hydroxyphenol + S-Adenosyl-L-methionine <=> 2-Polyprenyl-6-methoxyphenol + S-Adenosyl-L-homocysteine (R08769, EC 2.1.1.222). Catalysed by 2-polyprenyl-6-hydroxyphenyl methylase / 3-demethylubiquinone-9 3-methyltransferase: ubiG (HHL28_15095).
3-Demethylubiquinol => Ubiquinol. S-Adenosyl-L-methionine + 3-Demethylubiquinol <=> S-Adenosyl-L-homocysteine + Ubiquinol (R12657, EC 2.1.1.64). Catalysed by 2-polyprenyl-6-hydroxyphenyl methylase / 3-demethylubiquinone-9 3-methyltransferase: ubiG.
Phylloquinone => Phylloquinol. Phylloquinone + NADH + H+ <=> Phylloquinol + NAD+ (R03816, EC 1.6.5.2). Catalysed by NAD(P)H dehydrogenase (quinone): wrbA (HHL28_09645).
Menaquinone => Menaquinol. Menaquinone + H+ + NADH <=> Menaquinol + NAD+ (R02964, EC 1.6.5.2). Catalysed by NAD(P)H dehydrogenase (quinone): wrbA.
2-Polyprenyl-6-methoxy-1,4-benzoquinone + S-Adenosyl-L-methionine <=> 2-Polyprenyl-3-methyl-6-methoxy-1,4-benzoquinone + S-Adenosyl-L-homocysteine (R08774). Catalysed by demethylmenaquinone methyltransferase / 2-methoxy-6-polyprenyl-1,4-benzoquinol methylase: ubiE.
